Organism: Spirodela polyrhiza
Source: PlantRegMap (part 4 of 5)
Method: promoter scan with the factor's binding motif, no further support

Genes with the motif in their promoter, continued:
Spipo2G0058300, Spipo7G0016700, Spipo28G0005000, Spipo7G0003900, Spipo1G0110000, Spipo15G0047100, Spipo0G0146600, Spipo18G0029400, Spipo15G0021900, Spipo3G0092300, Spipo17G0037400, Spipo3G0098200, Spipo22G0028400, Spipo15G0041400, Spipo12G0039000, Spipo2G0120600, Spipo2G0026300, Spipo4G0110100, Spipo5G0048700, Spipo7G0061700, Spipo26G0011300, Spipo25G0015800, Spipo0G0109500, Spipo0G0133600, Spipo3G0056300,
Spipo5G0019200, Spipo10G0010600, Spipo7G0041000, Spipo5G0027700, Spipo14G0012700, Spipo21G0023300, Spipo11G0017000, Spipo1G0117900, Spipo27G0013300, Spipo11G0037200, Spipo22G0037800, Spipo23G0003600, Spipo24G0025000, Spipo3G0068700, Spipo4G0023100, Spipo4G0114900, Spipo28G0008000, Spipo20G0021300, Spipo25G0015700, Spipo4G0085400, Spipo2G0040400, Spipo26G0029500, Spipo4G0024300, Spipo8G0070100, Spipo6G0038200,
Spipo1G0029700, Spipo28G0017700, Spipo1G0016600, Spipo21G0005700, Spipo15G0045000, Spipo24G0009200, Spipo3G0051500, Spipo19G0032400, Spipo6G0058600, Spipo4G0032000, Spipo13G0009000, Spipo0G0190700, Spipo1G0012800, Spipo2G0072000, Spipo24G0029700, Spipo5G0032200, Spipo0G0179400, Spipo2G0004300, Spipo15G0017000, Spipo2G0056300, Spipo15G0011100, Spipo15G0041000, Spipo0G0037100, Spipo4G0063700, Spipo16G0023100,
Spipo16G0026300, Spipo27G0009500, Spipo0G0133900, Spipo12G0058700, Spipo18G0014600, Spipo13G0048300, Spipo22G0042700, Spipo20G0001800, Spipo22G0034200, Spipo2G0104200, Spipo12G0014700, Spipo16G0054300, Spipo2G0054200, Spipo6G0036200, Spipo3G0077700, Spipo0G0121600, Spipo2G0048500, Spipo5G0031200, Spipo17G0001200, Spipo16G0038900, Spipo23G0004000, Spipo26G0021200, Spipo6G0029900, Spipo10G0034800, Spipo4G0091600,
Spipo10G0030100, Spipo24G0004800, Spipo23G0035900, Spipo4G0100700, Spipo1G0024700, Spipo24G0004900, Spipo11G0047800, Spipo29G0009000, Spipo22G0034000, Spipo22G0022200, Spipo17G0032900, Spipo0G0069900, Spipo17G0012100, Spipo7G0027800, Spipo15G0006700, Spipo26G0017400, Spipo24G0005400, Spipo9G0008300, Spipo8G0021700, Spipo19G0005500, Spipo16G0039200, Spipo9G0018800, Spipo16G0025200, Spipo24G0031100, Spipo15G0014900,
Spipo3G0010000, Spipo6G0030400, Spipo29G0009200, Spipo3G0105800, Spipo3G0065500, Spipo17G0004300, Spipo4G0080000, Spipo3G0053300, Spipo27G0016800, Spipo1G0028000, Spipo15G0035700, Spipo21G0003800, Spipo0G0122800, Spipo12G0055800, Spipo30G0003200, Spipo19G0020700, Spipo19G0002400, Spipo2G0122200, Spipo0G0073000, Spipo6G0032300, Spipo27G0004800, Spipo0G0120500, Spipo2G0122100, Spipo2G0107200, Spipo27G0003700,
Spipo25G0014600, Spipo14G0048700, Spipo2G0061300, Spipo10G0011800, Spipo19G0021500, Spipo3G0089900, Spipo2G0001900, Spipo24G0005700, Spipo16G0016000, Spipo0G0156500, Spipo6G0028500, Spipo2G0121000, Spipo1G0118500, Spipo0G0136100, Spipo0G0000100, Spipo12G0011500, Spipo7G0012600, Spipo22G0043800, Spipo2G0070500, Spipo1G0098300, Spipo2G0032500, Spipo14G0001400, Spipo5G0034000, Spipo13G0028800, Spipo2G0022100,
Spipo9G0063400, Spipo14G0023400, Spipo17G0018400, Spipo0G0123500, Spipo11G0048900, Spipo4G0107200, Spipo21G0000500, Spipo3G0051100, Spipo14G0056900, Spipo27G0005900, Spipo6G0044900, Spipo13G0005300, Spipo9G0060700, Spipo22G0026500, Spipo1G0003200, Spipo3G0088500, Spipo22G0022000, Spipo3G0090400, Spipo0G0176600, Spipo2G0082700, Spipo0G0174700, Spipo14G0057500, Spipo10G0022600, Spipo11G0049300, Spipo11G0046800,
Spipo9G0011600, Spipo14G0041900, Spipo6G0068600, Spipo26G0012200, Spipo22G0023400, Spipo18G0021000, Spipo17G0029100, Spipo4G0066500, Spipo8G0068900, Spipo16G0004700, Spipo20G0028700, Spipo7G0046500, Spipo20G0002900, Spipo28G0019300, Spipo28G0023200, Spipo23G0007500, Spipo2G0007700, Spipo7G0059500, Spipo1G0101100, Spipo18G0025800, Spipo17G0004700, Spipo0G0029000, Spipo16G0013000, Spipo23G0016200, Spipo22G0013300,
Spipo7G0047500, Spipo28G0011300, Spipo2G0003000, Spipo0G0177900, Spipo6G0041900, Spipo5G0065500, Spipo13G0028900, Spipo12G0038700, Spipo0G0106100, Spipo22G0028800, Spipo11G0023300, Spipo0G0111500, Spipo18G0017000, Spipo11G0052000, Spipo3G0103700, Spipo11G0043000, Spipo2G0084300, Spipo3G0108200, Spipo3G0051700, Spipo4G0091400, Spipo15G0035100, Spipo2G0065600, Spipo0G0112600, Spipo10G0017300, Spipo0G0167800,
Spipo5G0005300, Spipo16G0007600, Spipo2G0043100, Spipo17G0044600, Spipo19G0038200, Spipo6G0045500, Spipo11G0055100, Spipo14G0022000, Spipo10G0051900, Spipo3G0059800, Spipo3G0100400, Spipo26G0003400, Spipo2G0051800, Spipo18G0023600, Spipo14G0024800, Spipo0G0042900, Spipo22G0040400, Spipo9G0042900, Spipo29G0005500, Spipo2G0120500, Spipo0G0017400, Spipo0G0095000, Spipo3G0091200, Spipo8G0049600, Spipo23G0042400,
Spipo0G0164700, Spipo9G0004700, Spipo8G0006400, Spipo15G0002700, Spipo7G0062400, Spipo14G0051300, Spipo17G0016600, Spipo4G0012400, Spipo0G0155000, Spipo25G0019700, Spipo3G0085200, Spipo16G0002500, Spipo4G0051300, Spipo3G0058800, Spipo13G0002700, Spipo21G0020400, Spipo5G0026300, Spipo10G0025600, Spipo6G0047800, Spipo0G0186700, Spipo6G0043900, Spipo2G0104500, Spipo3G0048100, Spipo14G0010800, Spipo15G0018400,
Spipo12G0052400, Spipo10G0034400, Spipo30G0012500, Spipo5G0041600, Spipo22G0013500, Spipo21G0008700, Spipo4G0018000, Spipo17G0035400, Spipo2G0100500, Spipo10G0044500, Spipo22G0028100, Spipo6G0006800, Spipo15G0020300, Spipo19G0005200, Spipo1G0114200, Spipo20G0014200, Spipo16G0034000, Spipo2G0083000, Spipo9G0050900, Spipo18G0009200, Spipo13G0029000, Spipo0G0185200, Spipo29G0024300, Spipo2G0112100, Spipo19G0023000,
Spipo4G0049300, Spipo11G0051700, Spipo23G0042200, Spipo19G0017700, Spipo27G0004400, Spipo16G0020100, Spipo1G0112300, Spipo3G0010600, Spipo12G0000300, Spipo3G0090000, Spipo6G0046600, Spipo10G0053200, Spipo12G0049100, Spipo22G0024200, Spipo4G0045200, Spipo4G0104800, Spipo19G0019200, Spipo9G0040000, Spipo1G0014700, Spipo16G0019300, Spipo21G0013700, Spipo0G0022200, Spipo7G0029700, Spipo14G0017200, Spipo21G0017200,
Spipo9G0056300, Spipo2G0116600, Spipo14G0027700, Spipo16G0014200, Spipo5G0063800, Spipo13G0046600, Spipo0G0132900, Spipo14G0019300, Spipo2G0043300, Spipo26G0001600, Spipo8G0050500, Spipo7G0062100, Spipo15G0008400, Spipo5G0068000, Spipo12G0060000, Spipo9G0056000, Spipo23G0021400, Spipo29G0029900, Spipo22G0028600, Spipo7G0011100, Spipo6G0045000, Spipo8G0010000, Spipo12G0044900, Spipo10G0038400, Spipo6G0017500,
Spipo3G0113800, Spipo28G0004800, Spipo12G0009200, Spipo6G0065700, Spipo0G0048800, Spipo11G0024700, Spipo14G0003200, Spipo1G0105300, Spipo29G0018400, Spipo22G0008500, Spipo5G0033900, Spipo19G0034700, Spipo25G0007700, Spipo21G0002200, Spipo4G0100100, Spipo23G0002100, Spipo9G0006700, Spipo0G0114300, Spipo4G0003400, Spipo0G0127200, Spipo0G0007400, Spipo27G0021200, Spipo0G0178100, Spipo6G0053100, Spipo12G0013200,
Spipo5G0055200, Spipo0G0026800, Spipo3G0021100, Spipo0G0168800, Spipo4G0010100, Spipo16G0035700, Spipo15G0036900, Spipo15G0042800, Spipo15G0042900, Spipo15G0045800, Spipo0G0160700, Spipo18G0021300, Spipo17G0019300, Spipo21G0025300, Spipo3G0049700, Spipo9G0010000, Spipo2G0045500, Spipo1G0044700, Spipo1G0055400, Spipo2G0023700, Spipo2G0070900, Spipo26G0012100, Spipo22G0011500, Spipo0G0138500, Spipo8G0028900,
Spipo31G0005300, Spipo24G0004400, Spipo12G0024500, Spipo13G0017700, Spipo0G0146400, Spipo3G0094300, Spipo8G0066400, Spipo8G0032400, Spipo8G0011600, Spipo7G0017000, Spipo14G0059200, Spipo4G0024200, Spipo13G0027900, Spipo13G0036600, Spipo1G0068200, Spipo5G0034200, Spipo5G0054300, Spipo9G0045400, Spipo16G0046100, Spipo15G0032600, Spipo14G0010200, Spipo7G0009400, Spipo0G0091200, Spipo29G0003600, Spipo12G0039500,
Spipo5G0001200, Spipo11G0010700, Spipo0G0060300, Spipo5G0019000, Spipo3G0000500, Spipo13G0031200, Spipo0G0008000, Spipo22G0035800, Spipo14G0002400, Spipo5G0062100, Spipo4G0007000, Spipo5G0004400, Spipo6G0005700, Spipo2G0010800, Spipo32G0005200, Spipo4G0061800, Spipo25G0013100, Spipo0G0060900, Spipo9G0016500, Spipo1G0009100, Spipo1G0070600, Spipo13G0049400, Spipo10G0013100, Spipo18G0026900, Spipo0G0145800,
Spipo6G0042300, Spipo12G0037900, Spipo16G0039100, Spipo0G0188100, Spipo3G0010300, Spipo3G0025200, Spipo23G0025800, Spipo14G0031700, Spipo23G0011200, Spipo6G0058700, Spipo5G0063900, Spipo3G0013700, Spipo8G0057800, Spipo8G0044900, Spipo17G0022900, Spipo11G0047700, Spipo3G0040700, Spipo10G0014300, Spipo0G0123300, Spipo11G0054300, Spipo0G0135200, Spipo2G0036200, Spipo3G0023300, Spipo18G0008000, Spipo27G0006300,
Spipo4G0086200, Spipo0G0075600, Spipo14G0038700, Spipo29G0002600, Spipo0G0146200, Spipo12G0066900, Spipo4G0109600, Spipo14G0035100, Spipo19G0035600, Spipo0G0189500, Spipo8G0032700, Spipo22G0012600, Spipo0G0068600, Spipo9G0045100, Spipo30G0007600, Spipo6G0056700, Spipo17G0029000, Spipo15G0005500, Spipo2G0020200, Spipo23G0040600, Spipo12G0038100, Spipo16G0048500, Spipo20G0030500, Spipo6G0049500, Spipo30G0016300,
Spipo4G0040200, Spipo19G0037400, Spipo1G0046500, Spipo5G0030800, Spipo0G0181900, Spipo19G0034600, Spipo20G0003500, Spipo3G0075200, Spipo1G0093400, Spipo7G0030300, Spipo17G0014400, Spipo10G0015500, Spipo11G0020800, Spipo1G0009700, Spipo9G0066900, Spipo4G0084400, Spipo12G0025600, Spipo7G0013900, Spipo22G0000700, Spipo6G0052200, Spipo11G0063000, Spipo5G0003400, Spipo2G0087500, Spipo5G0024400, Spipo7G0051900,
Spipo0G0041300, Spipo14G0050500, Spipo27G0012100, Spipo26G0018000, Spipo7G0032100, Spipo30G0002000, Spipo16G0037300, Spipo14G0028900, Spipo25G0017000, Spipo0G0090100, Spipo8G0041500, Spipo2G0114200, Spipo6G0005400, Spipo18G0003700, Spipo16G0054000, Spipo24G0000400, Spipo1G0030800, Spipo11G0042000, Spipo14G0048100, Spipo4G0113900, Spipo10G0029900, Spipo8G0060200, Spipo16G0011100, Spipo4G0113300, Spipo28G0012400,
Spipo22G0040500, Spipo24G0001200, Spipo1G0084400, Spipo1G0079100, Spipo4G0081800, Spipo15G0012800, Spipo1G0074000, Spipo5G0028100, Spipo1G0036800, Spipo0G0170300, Spipo14G0004800, Spipo19G0007700, Spipo23G0020300, Spipo21G0018400, Spipo24G0032300, Spipo7G0067800, Spipo14G0053700, Spipo3G0076300, Spipo19G0007100, Spipo0G0014400, Spipo4G0004200, Spipo1G0075800, Spipo2G0009300, Spipo16G0014600, Spipo4G0081100,
Spipo5G0045300, Spipo10G0044200, Spipo13G0022600, Spipo19G0020600, Spipo3G0019900, Spipo0G0162300, Spipo2G0117700, Spipo8G0008900, Spipo14G0030100, Spipo0G0147700, Spipo1G0044200, Spipo0G0080600, Spipo15G0007300, Spipo0G0102600, Spipo2G0084900, Spipo16G0007500, Spipo19G0018000, Spipo7G0005700, Spipo13G0054600, Spipo11G0058600, Spipo2G0081500, Spipo14G0012100, Spipo2G0086700, Spipo5G0046800, Spipo28G0012500,
Spipo15G0031900, Spipo9G0063600, Spipo4G0003000, Spipo1G0050000, Spipo1G0085500, Spipo8G0028700, Spipo23G0035600, Spipo4G0005600, Spipo6G0046000, Spipo10G0018500, Spipo2G0074400, Spipo2G0066700, Spipo7G0043200, Spipo20G0019700, Spipo26G0026000, Spipo22G0034100, Spipo1G0054900, Spipo2G0119900, Spipo15G0014300, Spipo4G0107700, Spipo0G0182600, Spipo23G0038800, Spipo15G0043300, Spipo8G0006100, Spipo13G0052600,
Spipo9G0025300, Spipo2G0103000, Spipo0G0062100, Spipo19G0001700, Spipo0G0174000, Spipo22G0007800, Spipo27G0016900, Spipo26G0017800, Spipo31G0012400, Spipo26G0006900, Spipo8G0057900, Spipo0G0178500, Spipo1G0107000, Spipo0G0126500, Spipo17G0010600, Spipo31G0003100, Spipo3G0105700, Spipo22G0008400, Spipo0G0120400, Spipo25G0012300, Spipo10G0051400, Spipo0G0136000, Spipo20G0030700, Spipo6G0032000, Spipo11G0039700,
Spipo19G0023100, Spipo2G0025800, Spipo2G0111900, Spipo13G0044600, Spipo9G0011900, Spipo7G0016900, Spipo14G0050100, Spipo2G0098900, Spipo0G0111200, Spipo14G0051900, Spipo18G0010400, Spipo2G0082100, Spipo9G0053400, Spipo2G0095200, Spipo21G0037500, Spipo3G0104400, Spipo3G0065900, Spipo3G0083600, Spipo0G0117200, Spipo0G0104700, Spipo22G0000400, Spipo0G0009400, Spipo12G0059500, Spipo7G0065800, Spipo3G0006200,
Spipo13G0027100, Spipo13G0050500, Spipo26G0020000, Spipo0G0182200, Spipo26G0028200, Spipo21G0007400, Spipo5G0058700, Spipo8G0045100, Spipo4G0063800, Spipo0G0155400, Spipo0G0147200, Spipo9G0048700, Spipo3G0084600, Spipo26G0028800, Spipo27G0020400, Spipo0G0109800, Spipo13G0032600, Spipo4G0080900, Spipo1G0070500, Spipo5G0014000, Spipo0G0036100, Spipo8G0042400, Spipo4G0020000, Spipo8G0026200, Spipo19G0006300,
Spipo15G0031300, Spipo10G0019300, Spipo5G0050800, Spipo27G0002400, Spipo2G0029000, Spipo7G0006300, Spipo1G0100000, Spipo1G0012000, Spipo31G0007800, Spipo30G0004200, Spipo1G0036500, Spipo0G0185800, Spipo2G0095900, Spipo5G0053800, Spipo4G0024800, Spipo13G0049300, Spipo20G0024800, Spipo0G0135300, Spipo3G0021700, Spipo10G0011600, Spipo28G0018200, Spipo29G0003400, Spipo0G0001900, Spipo24G0007500, Spipo0G0177000,
Spipo7G0066000, Spipo18G0004100, Spipo0G0037400, Spipo31G0001700, Spipo6G0013600, Spipo2G0038000, Spipo32G0003800, Spipo23G0014700, Spipo0G0107100, Spipo1G0086000, Spipo13G0042800, Spipo8G0030900, Spipo21G0031200, Spipo23G0039200, Spipo0G0052600, Spipo4G0016100, Spipo0G0076300, Spipo0G0003100, Spipo3G0039600, Spipo9G0050600, Spipo23G0005300, Spipo0G0163000, Spipo5G0069900, Spipo26G0003100, Spipo4G0056400,
Spipo29G0018100, Spipo8G0040100, Spipo9G0028600, Spipo3G0061900, Spipo19G0007800, Spipo20G0016400, Spipo1G0110600, Spipo8G0008000, Spipo0G0020100, Spipo27G0007400, Spipo23G0002000, Spipo17G0018200, Spipo19G0016700, Spipo17G0033600, Spipo18G0016000, Spipo11G0021000, Spipo3G0072600, Spipo13G0057100, Spipo17G0019200, Spipo22G0029600, Spipo0G0002200, Spipo7G0030500, Spipo1G0103400, Spipo22G0012000, Spipo9G0038600,
Spipo20G0016300, Spipo1G0100800, Spipo8G0038700, Spipo4G0017000, Spipo5G0057100, Spipo16G0050500, Spipo1G0084000, Spipo12G0014900, Spipo17G0016200, Spipo7G0003300, Spipo22G0029100, Spipo19G0036100, Spipo0G0000600, Spipo3G0021400, Spipo20G0015200, Spipo1G0088700, Spipo17G0001100, Spipo1G0004900, Spipo16G0025400, Spipo10G0010300, Spipo0G0152900, Spipo26G0027600, Spipo12G0064100, Spipo2G0056600, Spipo0G0167500,
Spipo14G0039200, Spipo2G0113800, Spipo0G0073300, Spipo0G0128400, Spipo7G0027300, Spipo14G0000100, Spipo6G0004900, Spipo3G0015500, Spipo3G0073100, Spipo0G0041800, Spipo14G0046400, Spipo7G0043000, Spipo0G0077200, Spipo14G0043000, Spipo5G0070700, Spipo8G0032800, Spipo19G0002300, Spipo2G0069100, Spipo9G0056900, Spipo12G0032200, Spipo23G0006400, Spipo8G0022300, Spipo19G0021200, Spipo0G0160100, Spipo2G0073400,
Spipo21G0027800, Spipo20G0008400, Spipo1G0065300, Spipo8G0033000, Spipo0G0045200, Spipo23G0015000, Spipo25G0013000, Spipo23G0028000, Spipo3G0003800, Spipo9G0063700, Spipo1G0063400, Spipo8G0006900, Spipo21G0029000, Spipo15G0024700, Spipo12G0014600, Spipo4G0045400, Spipo11G0066300, Spipo1G0072600, Spipo0G0138800, Spipo29G0022600, Spipo13G0036900, Spipo9G0048100, Spipo2G0077300, Spipo18G0021100, Spipo0G0103900,
Spipo7G0058200, Spipo5G0049400, Spipo0G0175600, Spipo14G0040800, Spipo0G0021800, Spipo8G0022500, Spipo4G0073200, Spipo4G0010800, Spipo8G0023100, Spipo10G0027000, Spipo21G0035400, Spipo10G0025700, Spipo30G0011700, Spipo14G0020800, Spipo4G0061200, Spipo1G0020000, Spipo28G0010700, Spipo8G0067300, Spipo18G0000600, Spipo16G0025000, Spipo3G0041600, Spipo2G0112700, Spipo5G0007200, Spipo1G0030300, Spipo1G0105800,
Spipo5G0039200, Spipo0G0162700, Spipo15G0029600, Spipo7G0016500, Spipo1G0001600, Spipo7G0001700, Spipo14G0051000, Spipo0G0050400, Spipo7G0007600, Spipo1G0110900, Spipo9G0047200, Spipo17G0037200, Spipo29G0026300, Spipo2G0077400, Spipo16G0048400, Spipo31G0010700, Spipo22G0021700, Spipo4G0049700, Spipo7G0013300, Spipo28G0023500, Spipo0G0082600, Spipo4G0116800, Spipo5G0056600, Spipo20G0029300, Spipo5G0015100,
Spipo21G0017600, Spipo0G0062700, Spipo0G0130500, Spipo9G0040200, Spipo17G0041300, Spipo7G0000800, Spipo3G0040200, Spipo21G0011900, Spipo6G0051000, Spipo9G0041200, Spipo8G0058900, Spipo0G0033200, Spipo25G0001700, Spipo30G0013200, Spipo1G0112900, Spipo4G0015100, Spipo12G0007800, Spipo9G0000100, Spipo22G0002700, Spipo5G0038800, Spipo30G0004800, Spipo15G0027500, Spipo0G0027600, Spipo0G0020500, Spipo8G0054600,
Spipo9G0015300, Spipo2G0032400, Spipo22G0027700, Spipo1G0022700, Spipo1G0036000, Spipo15G0016100, Spipo0G0003400, Spipo10G0018900, Spipo0G0112400, Spipo0G0076600, Spipo19G0030500, Spipo3G0048700, Spipo1G0056700, Spipo3G0070800, Spipo8G0010600, Spipo14G0037300, Spipo2G0082200, Spipo15G0025200, Spipo9G0048600, Spipo6G0045900, Spipo16G0055400, Spipo30G0012800, Spipo7G0052800, Spipo3G0023200, Spipo0G0074000,
Spipo20G0012600, Spipo2G0121400, Spipo2G0126300, Spipo15G0008500, Spipo2G0036400, Spipo6G0043800, Spipo13G0039800, Spipo15G0038600, Spipo9G0012000, Spipo5G0041000, Spipo4G0077000, Spipo13G0004600, Spipo9G0018000, Spipo2G0017500, Spipo0G0029800, Spipo6G0075400, Spipo12G0053900, Spipo1G0007500, Spipo8G0017000, Spipo19G0030000, Spipo0G0061000, Spipo27G0009900, Spipo24G0003100, Spipo18G0038700, Spipo27G0004600,
Spipo20G0025500, Spipo14G0011400, Spipo30G0011800, Spipo0G0007800, Spipo9G0055400, Spipo2G0006000, Spipo30G0007300, Spipo14G0013300, Spipo26G0026500, Spipo3G0013400, Spipo23G0021300, Spipo22G0042400, Spipo0G0044100, Spipo13G0035300, Spipo2G0017200, Spipo3G0044200, Spipo18G0024200, Spipo14G0016000, Spipo9G0004900, Spipo24G0013300, Spipo18G0016100, Spipo4G0023300, Spipo1G0010000, Spipo28G0024800, Spipo13G0048200,
Spipo8G0064900, Spipo7G0002800, Spipo10G0006700, Spipo16G0004400, Spipo21G0005000, Spipo1G0093000, Spipo7G0040600, Spipo0G0169700, Spipo17G0043300, Spipo1G0012300, Spipo20G0013200, Spipo1G0099900, Spipo13G0052300, Spipo21G0034900, Spipo1G0111700, Spipo11G0048200, Spipo0G0156700, Spipo21G0034100, Spipo17G0022300, Spipo7G0002400, Spipo1G0115800, Spipo24G0027300, Spipo22G0026600, Spipo22G0029000, Spipo0G0125900,
Spipo0G0098700, Spipo10G0030400, Spipo13G0048700, Spipo2G0065100, Spipo3G0063600, Spipo11G0042100, Spipo5G0052500, Spipo4G0075600, Spipo3G0043100, Spipo7G0056300, Spipo16G0011300, Spipo5G0061100, Spipo12G0049500, Spipo11G0045200, Spipo24G0020100, Spipo4G0013900, Spipo13G0032300, Spipo4G0111700, Spipo6G0019200, Spipo31G0001400, Spipo12G0058500, Spipo15G0004100, Spipo1G0067700, Spipo6G0010200, Spipo2G0065700,
Spipo0G0029200, Spipo19G0026000, Spipo8G0007300, Spipo0G0139000, Spipo18G0016700, Spipo26G0023900, Spipo0G0096500, Spipo17G0030700, Spipo24G0024300, Spipo30G0016100, Spipo1G0121200, Spipo4G0093500, Spipo30G0005700, Spipo11G0008400, Spipo7G0043800, Spipo27G0017200, Spipo1G0090000, Spipo27G0003600, Spipo6G0066800, Spipo7G0067300, Spipo6G0039100, Spipo20G0034400, Spipo0G0135700, Spipo13G0037000, Spipo9G0029700,
Spipo22G0035900, Spipo9G0064800, Spipo26G0008600, Spipo12G0019800, Spipo1G0083500, Spipo13G0023200, Spipo3G0016000, Spipo26G0001900, Spipo3G0044300, Spipo11G0007000, Spipo4G0013300, Spipo27G0019800, Spipo11G0018700, Spipo2G0062000, Spipo5G0056500, Spipo9G0049300, Spipo24G0010500, Spipo10G0005800, Spipo3G0005600, Spipo0G0166900, Spipo3G0095800, Spipo4G0061400, Spipo8G0039800, Spipo1G0111200, Spipo16G0034200,
Spipo0G0180200, Spipo4G0040800, Spipo22G0018000, Spipo4G0045700, Spipo9G0041900, Spipo6G0030900, Spipo1G0008200, Spipo18G0030000, Spipo10G0021400, Spipo3G0110100, Spipo7G0021400, Spipo11G0034300, Spipo5G0065200, Spipo0G0116500, Spipo0G0096600, Spipo2G0067400, Spipo0G0149900, Spipo18G0005200, Spipo3G0109000, Spipo1G0091100, Spipo13G0039500, Spipo15G0047000, Spipo7G0057500, Spipo4G0038400, Spipo3G0080800,
Spipo7G0024200, Spipo17G0025800, Spipo32G0003200, Spipo7G0045400, Spipo6G0041400, Spipo4G0099500, Spipo10G0016100, Spipo16G0013600, Spipo2G0068500, Spipo3G0113700, Spipo9G0050500, Spipo1G0102500, Spipo9G0001300, Spipo28G0003300, Spipo20G0012000, Spipo2G0084000, Spipo9G0030300, Spipo22G0001800, Spipo1G0036700, Spipo12G0040700, Spipo7G0012500, Spipo10G0047900, Spipo0G0076100, Spipo0G0053600, Spipo13G0006300,
Spipo21G0009800, Spipo11G0052900, Spipo1G0043500, Spipo3G0057000, Spipo11G0059600, Spipo5G0026900, Spipo4G0007400, Spipo2G0005000, Spipo13G0015900, Spipo10G0056700, Spipo3G0096800, Spipo26G0012000, Spipo13G0023500, Spipo6G0011600, Spipo2G0107900, Spipo0G0090500, Spipo8G0026400, Spipo8G0056300, Spipo19G0035900, Spipo6G0047400, Spipo15G0011200, Spipo26G0006000, Spipo18G0029200, Spipo23G0013100, Spipo14G0017600,
Spipo0G0037000, Spipo16G0038000, Spipo1G0001500, Spipo22G0015100, Spipo17G0026300, Spipo4G0036800, Spipo4G0009400, Spipo7G0008800, Spipo24G0006600, Spipo12G0040400, Spipo1G0065600, Spipo0G0137600, Spipo8G0028800, Spipo8G0006000, Spipo3G0039000, Spipo0G0080000, Spipo22G0041500, Spipo11G0047400, Spipo13G0018600, Spipo5G0074400, Spipo5G0058300, Spipo19G0012800, Spipo4G0054000, Spipo3G0052400, Spipo8G0047200,
Spipo3G0046200, Spipo0G0117900, Spipo5G0070100, Spipo30G0001700, Spipo16G0048000, Spipo4G0008000, Spipo4G0060600, Spipo28G0000700, Spipo5G0014600, Spipo28G0014400, Spipo7G0001200, Spipo11G0055600, Spipo5G0037600, Spipo2G0082400, Spipo15G0048000, Spipo0G0115400, Spipo17G0010900, Spipo21G0015600, Spipo6G0062700, Spipo8G0008500, Spipo5G0068800, Spipo6G0069000, Spipo6G0061600, Spipo2G0070700, Spipo16G0015900,
Spipo8G0034500, Spipo23G0015600, Spipo14G0047400, Spipo11G0041500, Spipo6G0027300, Spipo10G0030200, Spipo8G0048100, Spipo22G0033100, Spipo3G0046900, Spipo2G0017300, Spipo20G0023400, Spipo1G0023800, Spipo5G0005900, Spipo20G0024500, Spipo12G0015100, Spipo15G0037600, Spipo9G0033300, Spipo23G0018600, Spipo18G0024500, Spipo14G0035000, Spipo5G0050100, Spipo1G0063700, Spipo15G0015300, Spipo7G0001000, Spipo23G0031100,
Spipo1G0093800, Spipo0G0136800, Spipo7G0039100, Spipo10G0055300, Spipo13G0027500, Spipo30G0013800, Spipo20G0032300, Spipo11G0050300, Spipo22G0023100, Spipo2G0044900, Spipo6G0016900, Spipo0G0178200, Spipo1G0014100, Spipo4G0012500, Spipo6G0042700, Spipo26G0020700, Spipo20G0034700, Spipo16G0019200, Spipo16G0008900, Spipo14G0053400, Spipo0G0123800, Spipo2G0061400, Spipo8G0010100, Spipo1G0050800, Spipo8G0052300,
Spipo11G0012800, Spipo13G0025700, Spipo15G0012700, Spipo6G0014700, Spipo8G0070000, Spipo7G0015000, Spipo19G0005100, Spipo12G0049300, Spipo20G0034100, Spipo22G0011200, Spipo21G0040200, Spipo2G0094900, Spipo15G0043200, Spipo4G0002400, Spipo25G0001800, Spipo11G0058400, Spipo10G0011400, Spipo0G0005400, Spipo6G0073900, Spipo6G0004300, Spipo5G0016800, Spipo22G0038400, Spipo13G0042700, Spipo2G0105800, Spipo0G0146900,
Spipo6G0008400, Spipo6G0033900, Spipo3G0069900, Spipo22G0036600, Spipo4G0080700, Spipo0G0081600, Spipo0G0091300, Spipo0G0039900, Spipo23G0026300, Spipo22G0028700, Spipo7G0037000, Spipo32G0005800, Spipo2G0075300, Spipo19G0028500, Spipo3G0047300, Spipo15G0007500, Spipo20G0000600, Spipo13G0030600, Spipo2G0118300, Spipo0G0088600, Spipo15G0023400, Spipo31G0005900, Spipo21G0040300, Spipo4G0047800, Spipo0G0163400,
Spipo1G0034600, Spipo1G0084500, Spipo11G0024100, Spipo0G0090000, Spipo7G0033000, Spipo11G0040700, Spipo6G0069500, Spipo2G0090800, Spipo20G0037200, Spipo0G0171200, Spipo2G0022000, Spipo4G0104200, Spipo1G0045700, Spipo11G0034500, Spipo1G0105400, Spipo4G0095400, Spipo0G0105300, Spipo2G0081400, Spipo11G0029600, Spipo11G0007400, Spipo2G0016800, Spipo29G0011200, Spipo1G0041300, Spipo0G0037900, Spipo2G0072900,
Spipo8G0055700, Spipo28G0014500, Spipo2G0013100, Spipo5G0020000, Spipo9G0033500, Spipo2G0007100, Spipo13G0019600, Spipo0G0107800, Spipo22G0015000, Spipo26G0023500, Spipo8G0043700, Spipo8G0066300, Spipo18G0019700, Spipo10G0026700, Spipo31G0005000, Spipo4G0103800, Spipo8G0028600, Spipo14G0000300, Spipo3G0069100, Spipo0G0014500, Spipo8G0067100, Spipo14G0002200, Spipo19G0014800, Spipo9G0022900, Spipo3G0097900,
Spipo24G0002900, Spipo25G0015100, Spipo0G0005500, Spipo22G0015800, Spipo0G0085500, Spipo18G0016300, Spipo12G0027600, Spipo10G0013700, Spipo16G0034800, Spipo3G0108100, Spipo0G0084300, Spipo3G0103400, Spipo23G0001700, Spipo0G0052200, Spipo0G0102700, Spipo14G0012400, Spipo18G0022800, Spipo2G0050400, Spipo4G0098300, Spipo3G0094600, Spipo12G0054500, Spipo25G0010100, Spipo15G0008100, Spipo23G0012500, Spipo21G0043800,
Spipo17G0009500, Spipo24G0016300, Spipo2G0084100, Spipo0G0157200, Spipo9G0019100, Spipo15G0047400, Spipo6G0031900, Spipo2G0100900, Spipo10G0002300, Spipo14G0002600, Spipo25G0000300, Spipo0G0114800, Spipo14G0030000, Spipo10G0038900, Spipo9G0025500, Spipo13G0018100, Spipo0G0015000, Spipo17G0007700, Spipo3G0010400, Spipo4G0053400, Spipo3G0022000, Spipo1G0106000, Spipo5G0004700, Spipo15G0023100, Spipo11G0018200,
Spipo5G0077300, Spipo0G0137100, Spipo11G0033400, Spipo11G0059200, Spipo1G0087900, Spipo21G0003500, Spipo18G0037100, Spipo16G0028100, Spipo11G0043800, Spipo6G0047700, Spipo29G0010900, Spipo16G0038100, Spipo6G0040000, Spipo17G0048200, Spipo1G0075200, Spipo5G0008600, Spipo4G0016900, Spipo7G0015100, Spipo20G0026100, Spipo2G0076400, Spipo10G0000800, Spipo0G0055700, Spipo30G0008000, Spipo2G0072100, Spipo17G0038000,
Spipo11G0066000, Spipo5G0039700, Spipo0G0179500, Spipo14G0037200, Spipo12G0051600, Spipo7G0063600, Spipo29G0024100, Spipo16G0015800, Spipo27G0015700, Spipo3G0080900, Spipo3G0054500, Spipo24G0009600, Spipo2G0089900, Spipo27G0007900, Spipo31G0012200, Spipo1G0027200, Spipo4G0036900, Spipo4G0003700, Spipo13G0000200, Spipo6G0023300, Spipo9G0024000, Spipo9G0038800, Spipo3G0059400, Spipo10G0017700, Spipo20G0018600,
Spipo31G0007700, Spipo13G0003800, Spipo9G0010200, Spipo19G0032200, Spipo8G0061400, Spipo8G0019300, Spipo1G0058600, Spipo21G0043100, Spipo23G0029700, Spipo0G0187000, Spipo1G0051500, Spipo5G0027000, Spipo2G0023500, Spipo11G0008900, Spipo22G0008800, Spipo6G0027900, Spipo13G0020500, Spipo15G0027600, Spipo3G0081900, Spipo3G0003400, Spipo23G0037300, Spipo18G0012000, Spipo11G0021200, Spipo14G0049000, Spipo0G0182500,
Spipo7G0014500, Spipo8G0059600, Spipo9G0068200, Spipo29G0006400, Spipo0G0030900, Spipo7G0014000, Spipo4G0079500, Spipo16G0017200, Spipo16G0012800, Spipo1G0045200, Spipo9G0055100, Spipo0G0072100, Spipo29G0001000, Spipo28G0008100, Spipo9G0004800, Spipo4G0068300, Spipo26G0024100, Spipo2G0029200, Spipo16G0002000, Spipo10G0053700, Spipo3G0092500, Spipo1G0015700, Spipo11G0040100, Spipo12G0028100, Spipo11G0010600,
Spipo0G0150600, Spipo20G0034500, Spipo4G0102000, Spipo5G0019900, Spipo0G0114100, Spipo0G0064200, Spipo3G0111600, Spipo21G0035000, Spipo28G0010200, Spipo10G0030000, Spipo2G0014800, Spipo3G0050000, Spipo11G0051200, Spipo2G0040000, Spipo0G0161000, Spipo0G0184700, Spipo28G0025700, Spipo6G0041600, Spipo12G0050500, Spipo13G0024800, Spipo3G0039500, Spipo1G0101900, Spipo12G0057600, Spipo3G0068900, Spipo4G0083300,
Spipo17G0031700, Spipo0G0094700, Spipo2G0099600, Spipo5G0070600, Spipo14G0004300, Spipo0G0103300, Spipo1G0029200, Spipo7G0003400, Spipo8G0063100, Spipo8G0036400, Spipo0G0184800, Spipo0G0170200, Spipo30G0002200, Spipo2G0061600, Spipo0G0081900, Spipo14G0029400, Spipo0G0001300, Spipo9G0005100, Spipo11G0064200, Spipo7G0017200, Spipo1G0122800, Spipo11G0023400, Spipo18G0006900, Spipo13G0014600, Spipo0G0171100,
Spipo1G0021300, Spipo3G0062200, Spipo1G0117000, Spipo7G0058800, Spipo26G0019600, Spipo5G0061000, Spipo32G0011600, Spipo28G0023900, Spipo0G0099300, Spipo7G0020500, Spipo6G0021900, Spipo5G0044300, Spipo0G0187500, Spipo4G0064400, Spipo5G0035000, Spipo11G0029200, Spipo6G0058300, Spipo16G0055200, Spipo0G0173000, Spipo32G0007600, Spipo15G0029400, Spipo0G0112000, Spipo3G0090300, Spipo21G0013800, Spipo0G0029400,
Spipo3G0031600, Spipo5G0048100, Spipo1G0113400, Spipo4G0050000, Spipo6G0047000, Spipo8G0007000, Spipo13G0028300, Spipo13G0032000, Spipo2G0088000, Spipo16G0019400, Spipo5G0040800, Spipo29G0012000, Spipo7G0045000, Spipo0G0050100, Spipo1G0099400, Spipo1G0063100, Spipo12G0046400, Spipo22G0011600, Spipo27G0003000, Spipo21G0027400, Spipo25G0014000, Spipo8G0070200, Spipo13G0010100, Spipo5G0061900, Spipo3G0094700

Regulon: Spipo1G0060400 targets
